MapMan bin: Cytoskeleton organisation > actin and tubulin folding > CCT chaperonin folding complex > subunit theta (CCT8)
Species: Oryza sativa ssp. japonica
Database: MapMan bin assignment (PLAZA 5.0)
Identifier: 20.3.1.8
Parent bin: Cytoskeleton organisation > actin and tubulin folding > CCT chaperonin folding complex

Genes assigned to this bin (1):
- LOC4334490 (T-complex protein 1 subunit theta)
